L-arginine biosynthesis I (via L-ornithine) in Fistulifera solaris
Subsystem of 16bestgem Fistulifera solaris, a genome-scale metabolic model of Fistulifera solaris. It holds 4 reactions and 16 genes.

1. carbamoyl-phosphate synthase (CARBPSYN-RXN)
   2 ATP + L-glutamine + hydrogencarbonate + H2O → L-glutamate + carbamoyl phosphate + 2 ADP + phosphate + 2 H+  (cytosol)
   Genes: (FisN_17Lh107 and FisN_17Hh107) or (FisN_33Lh060 and FisN_33Hh060) or (FisN_14Hh124 and FisN_14Lh124) or (FisN_5Hh095 and FisN_5Lh095)

2. ornithine carbamoyltransferase (ORNCARBAMTRANSFER-RXN)
   L-ornithine + carbamoyl phosphate ⇌ H+ + L-citrulline + phosphate  (cytosol)
   Genes: FisN_3Lh096 and FisN_3Hh096

3. argininosuccinate synthase (ARGSUCCINSYN-RXN)
   L-aspartate + L-citrulline + ATP → H+ + L-arginino-succinate + diphosphate + AMP  (cytosol)
   Genes: FisN_6Hh183 and FisN_6Lh183

4. argininosuccinate lyase (ARGSUCCINLYA-RXN)
   L-arginino-succinate ⇌ L-arginine + fumarate  (cytosol)
   Genes: (FisN_5Lh324 and FisN_5Hh324) or (FisN_5Hh093 and FisN_5Lh093)